Organism: Drosophila melanogaster
Category: Metabolite Pathway / Metabolic

Summary
Taurine and hypotaurine are aminosulfinic acids. Taurine has many physiological functions as neuromodulators, membrane stabilizers, facilitator of ion transport and aiding auditory transduction. Hypotaurine has roles such as antioxidant and a protective agent. Taurine and hypotaurine are synthesized from L-cysteine. L-Cysteine is involved in cyanoacid metabolism and glutathione metabolism. L-Cysteine goes through redox reactions, elimination reactions and other metabolism pathways to eventually form taurine and hypotaurine. L-Cysteine is converted to cysteamine, which can then form hypotaurine through the enzyme cysteamine dioxygenase. L-Cysteine can also be converted to 3-sulfinoalanine through the enzyme cysteine dioxygenase. Hypotaurine can then be formed from the enzymes glutamate decarboxylase and sulfinoalanine decarboxylase acting on 3-sulfinoalanine. 3-sulfinoalanine can form taurine by first converting to L-cysteate. L-Cysteate is then metabolized to taurine via glutamate decarboxylase and sulfinoalanine decarboxylase. The hypotaurine formed in this pathway can be metabolised to taurine, then taurine is metabolised to 5-L-glutamyl-taurine by reacting with (5-L-glutamyl)-peptide via the enzyme gamma-glutamyltranspeptidase. Taurine can also undergo excretion from the organism.

Reactions among these elements
1. L-Cysteine + Oxygen => 3-Sulfinoalanine; catalyst: Cysteine dioxygenase
2. 3-Sulfinoalanine => Hypotaurine + Carbon dioxide; catalyst: glutamate decarboxylase, Glutamate decarboxylase, Glutamate decarboxylase 1 (Gad1), Sulfinoalanine decarboxylase
3. L-Cysteine => Cysteamine + Carbon dioxide
4. Cysteamine + Oxygen => Hypotaurine; catalyst: Cysteamine dioxygenase
5. L-Cysteate => Taurine; catalyst: Glutamate decarboxylase 1 (Gad1)
6. Taurine + A (5-L-glutamyl)-peptide => 5-L-Glutamyl-taurine + Peptide; catalyst: Gamma-glutamyltranspeptidase

Proteins
Glutamate decarboxylase (Gad1, Q9VZI7)

Compounds and other labels in the diagram
3-Sulfinoalanine; 5-L-Glutamyl-taurine; A (5-L-glutamyl)-peptide; Carbon dioxide; Cysteamine; Glutathione; Hypotaurine; L- cysteate; L-Cysteine; Oxygen; Peptide; Taurine

References
PMID 23616711, PMID 1689376, PMID 10731132, PMID 12537572, PMID 12537568

Pathway: Taurine & Hypotaurine Metabolism (SMP0122610, PW123924)